Phosphatidylinositol signaling system - Corticium candelabrum
KEGG pathway cclm04070
Organism: Corticium candelabrum (Eukaryotes > Animals > other Metazoa > Poriferans)
Derived from the reference map by orthology, which does not show that the pathway is active here.
Only part of this genome's gene assignments is listed here.
Class: Environmental Information Processing > Signal transduction

Reactions:
- 1D-myo-Inositol 3-phosphate => myo-Inositol. 1D-myo-Inositol 3-phosphate + H2O <=> myo-Inositol + Orthophosphate (R01187, EC 3.1.3.25). Catalysed by myo-inositol-1(or 4)-monophosphatase: 134178607.
- myo-Inositol + CDP-diacylglycerol => 1-Phosphatidyl-D-myo-inositol. CDP-diacylglycerol + myo-Inositol <=> CMP + 1-Phosphatidyl-D-myo-inositol (R01802, EC 2.7.8.11). Catalysed by CDP-diacylglycerol--inositol 3-phosphatidyltransferase: 134186934.
- 1-Phosphatidyl-D-myo-inositol => 1,2-Diacyl-sn-glycerol + Inositol 1-phosphate. 1-Phosphatidyl-D-myo-inositol + H2O <=> Inositol 1-phosphate + 1,2-Diacyl-sn-glycerol (R03332, EC 3.1.4.11). Catalysed by phosphatidylinositol phospholipase C, gamma-1: 134178762.
- Inositol 1-phosphate => myo-Inositol. Inositol 1-phosphate + H2O <=> myo-Inositol + Orthophosphate (R01185, EC 3.1.3.25). Catalysed by myo-inositol-1(or 4)-monophosphatase: 134178607.
- 1-Phosphatidyl-D-myo-inositol => 1-Phosphatidyl-1D-myo-inositol 4-phosphate. ATP + 1-Phosphatidyl-D-myo-inositol <=> ADP + 1-Phosphatidyl-1D-myo-inositol 4-phosphate (R03361, EC 2.7.1.67). Catalysed by phosphatidylinositol 4-kinase A: 134196816; phosphatidylinositol 4-kinase B: 134191031.
- 1-Phosphatidyl-1D-myo-inositol 4-phosphate => 1-Phosphatidyl-D-myo-inositol 4,5-bisphosphate. ATP + 1-Phosphatidyl-1D-myo-inositol 4-phosphate <=> ADP + 1-Phosphatidyl-D-myo-inositol 4,5-bisphosphate (R03469, EC 2.7.1.68). Catalysed by 1-phosphatidylinositol-4-phosphate 5-kinase: 134187530.
- 1-Phosphatidyl-D-myo-inositol 4,5-bisphosphate => D-myo-Inositol 1,4,5-trisphosphate + 1,2-Diacyl-sn-glycerol. 1-Phosphatidyl-D-myo-inositol 4,5-bisphosphate + H2O <=> D-myo-Inositol 1,4,5-trisphosphate + 1,2-Diacyl-sn-glycerol (R03435, EC 3.1.4.11). Catalysed by phosphatidylinositol phospholipase C, gamma-1: 134178762.
- 1D-myo-Inositol 1,4-bisphosphate => myo-Inositol 4-phosphate. 1D-myo-Inositol 1,3,4-trisphosphate + H2O <=> D-myo-Inositol 3,4-bisphosphate + Orthophosphate (R03427, EC 3.1.3.57). Catalysed by inositol polyphosphate 1-phosphatase: 134190873.
- myo-Inositol 4-phosphate => myo-Inositol. myo-Inositol 4-phosphate + H2O <=> myo-Inositol + Orthophosphate (R01186, EC 3.1.3.25). Catalysed by myo-inositol-1(or 4)-monophosphatase: 134178607.
- 1D-myo-Inositol 1,3,4-trisphosphate => D-myo-Inositol 3,4-bisphosphate. 1D-myo-Inositol 1,4-bisphosphate + H2O <=> myo-Inositol 4-phosphate + Orthophosphate (R03393, EC 3.1.3.57). Catalysed by inositol polyphosphate 1-phosphatase: 134190873.
- 1D-myo-Inositol 1,3,4-trisphosphate => 1D-myo-Inositol 1,3,4,6-tetrakisphosphate. ATP + 1D-myo-Inositol 1,3,4-trisphosphate <=> ADP + 1D-myo-Inositol 1,3,4,6-tetrakisphosphate (R03429, EC 2.7.1.159). Catalysed by inositol-1,3,4-trisphosphate 5/6-kinase / inositol-tetrakisphosphate 1-kinase: 134179891.
- 1D-myo-Inositol 1,3,4,5,6-pentakisphosphate => Phytic acid. Phytic acid + ADP <=> 1D-myo-Inositol 1,3,4,5,6-pentakisphosphate + ATP (R05202, EC 2.7.1.158). Catalysed by inositol-pentakisphosphate 2-kinase: 134195641.
- Phytic acid => 1-Diphosinositol pentakisphosphate. ATP + Phytic acid <=> ADP + 1-Diphosinositol pentakisphosphate (R05799, EC 2.7.4.24). Catalysed by inositol-hexakisphosphate/diphosphoinositol-pentakisphosphate 1-kinase: 134197250.
- 1-Diphosinositol pentakisphosphate => 1D-myo-Inositol 1,5-bis(diphosphate) 2,3,4,6-tetrakisphosphate. ATP + 1-Diphosinositol pentakisphosphate <=> ADP + 1D-myo-Inositol 1,5-bis(diphosphate) 2,3,4,6-tetrakisphosphate (R10548, EC 2.7.4.21). Catalysed by inositol-hexakisphosphate 5-kinase: 134193220.
- Phytic acid => 5-PP-InsP5. ATP + Phytic acid <=> ADP + 5-PP-InsP5 (R09087, EC 2.7.4.21). Catalysed by inositol-hexakisphosphate 5-kinase: 134193220.
- 5-PP-InsP5 => 1D-myo-Inositol 1,5-bis(diphosphate) 2,3,4,6-tetrakisphosphate. ATP + 5-PP-InsP5 <=> ADP + 1D-myo-Inositol 1,5-bis(diphosphate) 2,3,4,6-tetrakisphosphate (R08964, EC 2.7.4.24). Catalysed by inositol-hexakisphosphate/diphosphoinositol-pentakisphosphate 1-kinase: 134197250.
- 1D-myo-Inositol 1,3,4-trisphosphate => D-myo-Inositol 1,3-bisphosphate. 1D-myo-Inositol 1,3,4-trisphosphate + H2O <=> D-myo-Inositol 1,3-bisphosphate + Orthophosphate (R10950, EC 3.1.3.66). Catalysed by inositol polyphosphate-4-phosphatase: 134189464.
- D-myo-Inositol 1,3-bisphosphate => Inositol 1-phosphate. D-myo-Inositol 1,3-bisphosphate + H2O <=> Inositol 1-phosphate + Orthophosphate (R03330, EC 3.1.3.64). Catalysed by myotubularin: 134179455.
- 1-Phosphatidyl-D-myo-inositol 4,5-bisphosphate => 1-Phosphatidyl-1D-myo-inositol 4-phosphate. 1-Phosphatidyl-D-myo-inositol 4,5-bisphosphate + H2O <=> 1-Phosphatidyl-1D-myo-inositol 4-phosphate + Orthophosphate (R04404, EC 3.1.3.36). Catalysed by inositol polyphosphate 5-phosphatase INPP5B/F: 134186493; inositol polyphosphate 5-phosphatase INPP5E: 134190455; synaptojanin: 134188725.
- 1-Phosphatidyl-1D-myo-inositol 3,4-bisphosphate => 1-Phosphatidyl-1D-myo-inositol 3-phosphate. D-myo-Inositol 3,4-bisphosphate + H2O <=> 1D-myo-Inositol 3-phosphate + Orthophosphate (R04372, EC 3.1.3.66). Catalysed by inositol polyphosphate-4-phosphatase: 134189464.
- 1-Phosphatidyl-1D-myo-inositol 3-phosphate => 1-Phosphatidyl-D-myo-inositol. 1-Phosphatidyl-1D-myo-inositol 3-phosphate + H2O <=> 1-Phosphatidyl-D-myo-inositol + Orthophosphate (R03363, EC 3.1.3.64). Catalysed by myotubularin: 134179455.
- 1-Phosphatidyl-D-myo-inositol => 1-Phosphatidyl-1D-myo-inositol 3-phosphate. ATP + 1-Phosphatidyl-D-myo-inositol <=> ADP + 1-Phosphatidyl-1D-myo-inositol 3-phosphate (R03362, EC 2.7.1.137). Catalysed by phosphatidylinositol 3-kinase: 134191866.
- 1-Phosphatidyl-1D-myo-inositol 3-phosphate => 1-Phosphatidyl-1D-myo-inositol 3,5-bisphosphate. ATP + 1-Phosphatidyl-1D-myo-inositol 3-phosphate <=> ADP + 1-Phosphatidyl-1D-myo-inositol 3,5-bisphosphate (R05802, EC 2.7.1.150). Catalysed by 1-phosphatidylinositol-3-phosphate 5-kinase: 134194389.
- 1-Phosphatidyl-1D-myo-inositol 3,5-bisphosphate => 1-Phosphatidyl-1D-myo-inositol 5-phosphate. 1-Phosphatidyl-1D-myo-inositol 3,5-bisphosphate + H2O <=> 1-Phosphatidyl-1D-myo-inositol 5-phosphate + Orthophosphate (R10928, EC 3.1.3.95). Catalysed by myotubularin: 134179455; myotubularin-related protein 1/2: 134195779; myotubularin-related protein 3/4: 134192563; myotubularin-related protein 14: 134197035.
- 1-Phosphatidyl-1D-myo-inositol 5-phosphate => 1-Phosphatidyl-D-myo-inositol 4,5-bisphosphate. ATP + 1-Phosphatidyl-1D-myo-inositol 5-phosphate <=> ADP + 1-Phosphatidyl-D-myo-inositol 4,5-bisphosphate (R05803, EC 2.7.1.149). Catalysed by 1-phosphatidylinositol-5-phosphate 4-kinase: 134193136.
- Phosphatidylinositol-3,4,5-trisphosphate => 1-Phosphatidyl-1D-myo-inositol 3,4-bisphosphate. Phosphatidylinositol-3,4,5-trisphosphate + H2O <=> 1-Phosphatidyl-1D-myo-inositol 3,4-bisphosphate + Orthophosphate (R09827, EC 3.1.3.36). Catalysed by inositol polyphosphate 5-phosphatase INPP5B/F: 134186493; inositol polyphosphate 5-phosphatase INPP5E: 134190455; synaptojanin: 134188725.
- 1-Phosphatidyl-1D-myo-inositol 3,4-bisphosphate => 1-Phosphatidyl-1D-myo-inositol 4-phosphate. 1-Phosphatidyl-1D-myo-inositol 3,4-bisphosphate + H2O <=> 1-Phosphatidyl-1D-myo-inositol 4-phosphate + Orthophosphate (R06875, EC 3.1.3.64). Catalysed by myotubularin: 134179455.
- 1-Phosphatidyl-1D-myo-inositol 4-phosphate => 1,2-Diacyl-sn-glycerol + 1D-myo-Inositol 1,4-bisphosphate. 1-Phosphatidyl-1D-myo-inositol 4-phosphate + H2O <=> 1D-myo-Inositol 1,4-bisphosphate + 1,2-Diacyl-sn-glycerol (R10952, EC 3.1.4.11). Catalysed by phosphatidylinositol phospholipase C, gamma-1: 134178762.
- 1-Phosphatidyl-1D-myo-inositol 4-phosphate => 1-Phosphatidyl-D-myo-inositol. 1-Phosphatidyl-1D-myo-inositol 4-phosphate + H2O <=> 1-Phosphatidyl-D-myo-inositol + Orthophosphate (R11680, EC 3.1.3.-). Catalysed by phosphatidylinositol 4-phosphatase: 134178367; phosphatidylinositol 4-phosphatase: 134195778.
- 1-Phosphatidyl-D-myo-inositol => 1-Phosphatidyl-1D-myo-inositol 5-phosphate. ATP + 1-Phosphatidyl-D-myo-inositol <=> ADP + 1-Phosphatidyl-1D-myo-inositol 5-phosphate (R10951, EC 2.7.1.150). Catalysed by 1-phosphatidylinositol-3-phosphate 5-kinase: 134194389.

Other genes on the map:
- 134185091: classical protein kinase C alpha type [K02677; EC 2.7.11.13]
- 134195608: inositol 1,4,5-triphosphate receptor type 1 [K04958]
- 134183506: Golgi-resident PAP phosphatase [K15759; EC 3.1.3.7]
